Base excision repair - Streptococcus porcinus
KEGG pathway spoc03410
Organism: Streptococcus porcinus (Prokaryotes > Bacteria > Bacilli > Streptococcus)
Genes are placed on KEGG's reference pathway by orthology. The organism may not use every step.
Class: Genetic Information Processing > Replication and repair

Genes
* pdg (NCTC10925_00744): endonuclease III [K10773; EC 3.2.2.-, 4.2.99.18]
* ung (NCTC10925_00842): uracil-DNA glycosylase [K03648; EC 3.2.2.27]
* mutY (NCTC10925_01670): A/G-specific adenine glycosylase [K03575; EC 3.2.2.31]
* fpg (NCTC10925_01347): formamidopyrimidine-DNA glycosylase [K10563; EC 3.2.2.23, 4.2.99.18]
* tag (NCTC10925_01880): DNA-3-methyladenine glycosylase I [K01246; EC 3.2.2.20]
* exoA (NCTC10925_01394): 3'-exo-deoxyribonuclease [K01142; EC 3.1.11.2]
* polA (NCTC10925_01816): DNA polymerase I [K02335; EC 2.7.7.7]
* recJ (NCTC10925_00741): single-stranded-DNA-specific exonuclease [K07462; EC 3.1.-.-]
* ligA (NCTC10925_01166): NAD-dependent DNA ligase LigA [K01972; EC 6.5.1.2]
